Lactobacillus parakefiri strain OG2 (Tjmoutinho/Lactobacillus): Glycerolipid metabolism
Organism: Lentilactobacillus parakefiri
4 reactions and 11 genes.
The model file names no subsystems; reactions are grouped by the subsystem or pathway that their identifiers have in BiGG, VMH, KEGG or MetaCyc, so a group may be only a fragment of its pathway.

1. glycerol:NAD+ 2-oxidoreductase, EC 1.1.1.6
   NAD + Glycerol <=> NADH + H+ + Glycerone  (cytosol)
   Genes: 152332_._4_._peg_._2727 or 152332_._4_._peg_._2727

2. ATP:glycerol 3-phosphotransferase, EC 2.7.1.30
   ATP + Glycerol <=> ADP + H+ + Glycerol-3-phosphate  (cytosol)
   Genes: 152332_._4_._peg_._2048 or 152332_._4_._peg_._2366 or 152332_._4_._peg_._2643 or 152332_._4_._peg_._2998

3. Glycerol:NAD+ oxidoreductase, EC 1.1.1.-, 1.1.1.1, 1.1.1.21
   NAD + Glycerol <=> NADH + H+ + D-Glyceraldehyde  (cytosol)
   Genes: 152332_._4_._peg_._1065 or 152332_._4_._peg_._2087 or 152332_._4_._peg_._2287 or 152332_._4_._peg_._600 or 152332_._4_._peg_._72

4. propane-1,3-diol:NAD+ 1-oxidoreductase, EC 1.1.1.202
   NAD + 1,3-Propanediol <=> NADH + H+ + 3-Hydroxypropanal  (cytosol)
   Genes: 152332_._4_._peg_._1128 or 152332_._4_._peg_._1128

Genes: 152332_._4_._peg_._2727, 152332_._4_._peg_._2048, 152332_._4_._peg_._2366, 152332_._4_._peg_._2643, 152332_._4_._peg_._2998, 152332_._4_._peg_._1065, 152332_._4_._peg_._2087, 152332_._4_._peg_._2287, 152332_._4_._peg_._600, 152332_._4_._peg_._72, 152332_._4_._peg_._1128